NAD(+) biosynthesis in Westerdykella ornata

Class: Cofactor biosynthesis. Proteins placed by automatic annotation (unreviewed entries).

Sub-pathway: nicotinate D-ribonucleotide from nicotinate
Step 1 of 1: nicotinate phosphoribosyltransferase (EC 6.3.4.21). Genes: EI97DRAFT_453809 (A0A6A6J481)
  5-phospho-alpha-D-ribose 1-diphosphate + nicotinate + ATP + H2O = nicotinate beta-D-ribonucleotide + ADP + phosphate + diphosphate [RHEA:36163]

Sub-pathway: quinolinate from L-kynurenine
Step 1 of 3: kynurenine 3-monooxygenase (EC 1.14.13.9). Genes: BNA4 (EI97DRAFT_464661, A0A6A6JU67)
  L-kynurenine + NADPH + O2 + H(+) = 3-hydroxy-L-kynurenine + NADP(+) + H2O [RHEA:20545]
Step 2 of 3: kynureninase (EC 3.7.1.3). Genes: BNA5 (EI97DRAFT_423085, A0A6A6JCZ1)
  3-hydroxy-L-kynurenine + H2O = 3-hydroxyanthranilate + L-alanine + H(+) [RHEA:25143]
  L-kynurenine + H2O = anthranilate + L-alanine + H(+) [RHEA:16813]
Step 3 of 3: 3-hydroxyanthranilate 3,4-dioxygenase (EC 1.13.11.6). Genes: BNA1 (EI97DRAFT_367055, A0A6A6K1R4)
  3-hydroxyanthranilate + O2 = (2Z,4Z)-2-amino-3-carboxymuconate 6-semialdehyde [RHEA:17953]

Sub-pathway: nicotinate D-ribonucleotide from quinolinate
Step 1 of 1: nicotinate-nucleotide diphosphorylase (carboxylating) (EC 2.4.2.19). Genes: EI97DRAFT_436945 (A0A6A6J7T3)
  nicotinate beta-D-ribonucleotide + CO2 + diphosphate = quinolinate + 5-phospho-alpha-D-ribose 1-diphosphate + 2 H(+) [RHEA:12733]

Sub-pathway: deamido-NAD(+) from nicotinate D-ribonucleotide
Step 1 of 1: nicotinate-nucleotide adenylyltransferase (EC 2.7.7.18); nicotinamide-nucleotide adenylyltransferase (EC 2.7.7.1). Genes: EI97DRAFT_228161 (A0A6A6JS99)
  nicotinate beta-D-ribonucleotide + ATP + H(+) = deamido-NAD(+) + diphosphate [RHEA:22860]
  beta-nicotinamide D-ribonucleotide + ATP + H(+) = diphosphate + NAD(+) [RHEA:21360]

Sub-pathway: NAD(+) from deamido-NAD(+) (L-Gln route)
Step 1 of 1: NAD(+) synthase (glutamine-hydrolyzing) (EC 6.3.5.1). Genes: EI97DRAFT_489688 (A0A6A6JLK2)
  deamido-NAD(+) + L-glutamine + ATP + H2O = L-glutamate + AMP + diphosphate + NAD(+) + H(+) [RHEA:24384]
